Organism: Kribbella solani. Proteins placed by automatic annotation (unreviewed entries).

Sub-pathway: glutathione from L-cysteine and L-glutamate
Step 2 of 2: glutathione synthase (EC 6.3.2.3). Genes: gshB (HDA44_003881, A0A841DUW6)
  gamma-L-glutamyl-L-cysteine + glycine + ATP = glutathione + ADP + phosphate + H(+) [RHEA:13557]

Pathway: glutathione biosynthesis (sulfur metabolism) in Kribbella solani.
